Organism: Zostera marina
Source: MapMan bin assignment (PLAZA 5.0)

Aureusidin synthase (8):
Zosma06g06410, Zosma03g32500, Zosma04g08680, Zosma05g11950, Zosma04g12220, Zosma05g20900, Zosma05g20920, Zosma01g20730

MapMan bin: Secondary metabolism > phenolics > flavonoid biosynthesis > aurones
Identifier: 9.2.2.8
Parent bin: Secondary metabolism > phenolics > flavonoid biosynthesis
Child terms with annotated genes: Secondary metabolism > phenolics > flavonoid biosynthesis > aurones > aureusidin synthase (8)
